Organism: Mycolicibacterium thermoresistibile ATCC 19527. Proteins placed by automatic annotation (unreviewed entries).

Sub-pathway: 5-aminolevulinate from L-glutamyl-tRNA(Glu)
Step 1 of 2: glutamyl-tRNA reductase (EC 1.2.1.70). Genes: hemA (KEK_15313, G7CHH0)
  (S)-4-amino-5-oxopentanoate + tRNA(Glu) + NADP(+) = L-glutamyl-tRNA(Glu) + NADPH + H(+) [RHEA:12344]
Step 2 of 2: glutamate-1-semialdehyde 2,1-aminomutase (EC 5.4.3.8). Genes: hemL (KEK_15233, G7CHF4)
  (S)-4-amino-5-oxopentanoate = 5-aminolevulinate [RHEA:14265]

Sub-pathway: coproporphyrinogen-III from 5-aminolevulinate
Step 1 of 4: porphobilinogen synthase (EC 4.2.1.24). Genes: KEK_15298 (G7CHG7)
  2 5-aminolevulinate = porphobilinogen + 2 H2O + H(+) [RHEA:24064]
Step 4 of 4: uroporphyrinogen decarboxylase (EC 4.1.1.37). Genes: hemE (KEK_16383, G7CI34)
  uroporphyrinogen III + 4 H(+) = coproporphyrinogen III + 4 CO2 [RHEA:19865]

Pathway: protoporphyrin-IX biosynthesis (porphyrin-containing compound metabolism) in Mycolicibacterium thermoresistibile ATCC 19527.
